A KEGG organism pathway
Organism: Candidatus Sulfidibacterium hydrothermale (Prokaryotes > Bacteria > Bacteroidota > Sulfidibacterium)
The steps and any description are KEGG's general ones. This genome's genes are matched to them by orthology.

Reaction sequence 1 (genes listed for only part of it)
1) Acetyl-CoA + Oxaloacetate <=> Citrate. Citrate + CoA <=> Acetyl-CoA + H2O + Oxaloacetate (R00351, EC 2.3.3.1). Catalysed by citrate synthase: LA303_03475.
2) Citrate <=> cis-Aconitate. Citrate <=> cis-Aconitate + H2O (R01325, EC 4.2.1.3). Catalysed by aconitate hydratase: LA303_07310.
3) cis-Aconitate <=> Isocitrate. Isocitrate <=> cis-Aconitate + H2O (R01900, EC 4.2.1.3). Catalysed by aconitate hydratase: LA303_07310.
4) Isocitrate => Glyoxylate. Reaction R00479. No gene is listed for this step.
5) Acetyl-CoA + Glyoxylate => (S)-Malate. Reaction R00472 or R00473 then R10612. No gene is listed for this step.
6) (S)-Malate <=> Oxaloacetate. (S)-Malate + NAD+ <=> Oxaloacetate + NADH + H+ (R00342, EC 1.1.1.37). Catalysed by malate dehydrogenase: mdh (LA303_05945).

Reaction sequence 2
1) Propanoyl-CoA => (S)-Methylmalonyl-CoA. ATP + Propanoyl-CoA + HCO3- <=> ADP + Orthophosphate + (S)-Methylmalonyl-CoA (R01859, EC 6.4.1.3). Catalysed by propionyl-CoA carboxylase beta subunit: LA303_05475.
2) (S)-Methylmalonyl-CoA => (R)-Methylmalonyl-CoA. (R)-Methylmalonyl-CoA <=> (S)-Methylmalonyl-CoA (R02765, EC 5.1.99.1). Catalysed by methylmalonyl-CoA/ethylmalonyl-CoA epimerase: mce (LA303_12605).
3) (R)-Methylmalonyl-CoA <=> Succinyl-CoA (R00833, EC 5.4.99.2). Catalysed by methylmalonyl-CoA mutase: LA303_01630, scpA (LA303_01635).

Further reactions
  Acetyl-CoA => Acetoacetyl-CoA. 2 Acetyl-CoA <=> CoA + Acetoacetyl-CoA (R00238, EC 2.3.1.9). Catalysed by acetyl-CoA C-acetyltransferase: LA303_03020.
  (2S)-Ethylmalonyl-CoA <=> (2R)-Ethylmalonyl-CoA (R09979, EC 5.1.99.1). Catalysed by methylmalonyl-CoA/ethylmalonyl-CoA epimerase: mce.
  Glycine => L-Serine. 5,10-Methylenetetrahydrofolate + Glycine + H2O <=> Tetrahydrofolate + L-Serine (R00945, EC 2.1.2.1). Catalysed by glycine hydroxymethyltransferase: LA303_01025.
  Glycine => Ammonia. Glycine + Tetrahydrofolate + NAD+ <=> 5,10-Methylenetetrahydrofolate + Ammonia + CO2 + NADH + H+ (R01221, EC 1.4.1.27). Catalysed by glycine cleavage system P protein (glycine dehydrogenase): gcvP (LA303_04855); dihydrolipoyl dehydrogenase: lpdA (LA303_06250); glycine cleavage system T protein (aminomethyltransferase): gcvT (LA303_08430); glycine cleavage system H protein: gcvH (LA303_02745).
  L-Glutamate => L-Glutamine. ATP + L-Glutamate + Ammonia <=> ADP + Orthophosphate + L-Glutamine (R00253, EC 6.3.1.2). Catalysed by glutamine synthetase: LA303_11000.
  Acetate => Acetyl-CoA. ATP + Acetate + CoA <=> AMP + Diphosphate + Acetyl-CoA (R00235, EC 6.2.1.1). Catalysed by acetyl-CoA synthetase: acs (LA303_00180), LA303_01960.

Compounds on the reference map, across all species
Oxygen; CO2; Ammonia; Pyruvate; Acetyl-CoA; L-Glutamate; 2-Oxoglutarate; Hydrogen peroxide; Acetate; Oxaloacetate; Glycine; Succinate; Glyoxylate; Formate; L-Glutamine; L-Serine; Succinyl-CoA; Propanoyl-CoA; Glycerone phosphate; Butanoyl-CoA; (S)-Malate; Citrate; Glycolate; Hydroxypyruvate; 3-Phospho-D-glycerate; Oxalate; D-Glycerate; Glycolaldehyde; Isocitrate; Oxalyl-CoA; Acetoacetyl-CoA; cis-Aconitate; meso-Tartaric acid; 2-Phospho-D-glycerate; (S)-Methylmalonyl-CoA; Formyl-CoA; Crotonoyl-CoA; Pentanoyl-CoA; (R,R)-Tartaric acid; Dihydroxyfumarate; 2-Phosphoglycolate; 4-Hydroxy-2-oxoglutarate; 2-Hydroxy-3-oxopropanoate; D-Ribulose 1,5-bisphosphate; (R)-Methylmalonyl-CoA; Ethylene glycol; Mesaconate; 3-Ethylmalate; 3-Oxalomalate; 3-Propylmalate; Formyl phosphate; 2-Hydroxy-3-oxoadipate; 2-Hydroxy-3-oxosuccinate; trans-2,3-Epoxysuccinate; (R)-3-Hydroxybutanoyl-CoA; L-threo-3-Methylaspartate; L-Malyl-CoA; L-erythro-3-Methylmalyl-CoA; 2-Methylfumaryl-CoA; N-Formylderivatives; (2S)-Ethylmalonyl-CoA; (2S)-Methylsuccinyl-CoA; (2R)-Ethylmalonyl-CoA; D-Ribulose 1-phosphate

The pathway described above: Glyoxylate and dicarboxylate metabolism - Candidatus Sulfidibacterium hydrothermale
KEGG pathway shyr00630
Class: Metabolism > Carbohydrate metabolism

Modules complete in this genome
  Glycine cleavage system (M00621)

Related pathways
  Glycolysis / Gluconeogenesis; Citrate cycle (TCA cycle); Pentose phosphate pathway; Ascorbate and aldarate metabolism; Fatty acid degradation; Purine metabolism; Alanine, aspartate and glutamate metabolism; Glycine, serine and threonine metabolism; Pyruvate metabolism; Carbon fixation by Calvin cycle; Vitamin B6 metabolism; Nitrogen metabolism
